L-histidine biosynthesis in Billgrantia pellis

Class: Amino-acid biosynthesis. Proteins placed by automatic annotation (unreviewed entries).

Sub-pathway: L-histidine from 5-phospho-alpha-D-ribose 1-diphosphate
Step 1 of 9: ATP phosphoribosyltransferase (EC 2.4.2.17). Genes: hisG (F0A17_00845, A0A7V7G3S9)
  1-(5-phospho-beta-D-ribosyl)-ATP + diphosphate = 5-phospho-alpha-D-ribose 1-diphosphate + ATP [RHEA:18473]
Step 2 of 9: phosphoribosyl-ATP diphosphatase (EC 3.6.1.31). Genes: hisE (F0A17_12545, A0A7V7G0S8)
  1-(5-phospho-beta-D-ribosyl)-ATP + H2O = 1-(5-phospho-beta-D-ribosyl)-5'-AMP + diphosphate + H(+) [RHEA:22828]
Step 3 of 9: phosphoribosyl-AMP cyclohydrolase (EC 3.5.4.19); phosphoribosyl-ATP diphosphatase (EC 3.6.1.31). Genes: hisI (F0A17_03740, A0A7V7KGY9)
  1-(5-phospho-beta-D-ribosyl)-5'-AMP + H2O = 1-(5-phospho-beta-D-ribosyl)-5-[(5-phospho-beta-D-ribosylamino)methylideneamino]imidazole-4-carboxamide [RHEA:20049]
  1-(5-phospho-beta-D-ribosyl)-ATP + H2O = 1-(5-phospho-beta-D-ribosyl)-5'-AMP + diphosphate + H(+) [RHEA:22828]
Step 4 of 9: 1-(5-phosphoribosyl)-5-[(5-phosphoribosylamino)methylideneamino]imidazole-4-carboxamide isomerase (EC 5.3.1.16). Genes: hisA (F0A17_20235, A0A7V7FXK6)
  1-(5-phospho-beta-D-ribosyl)-5-[(5-phospho-beta-D-ribosylamino)methylideneamino]imidazole-4-carboxamide = 5-[(5-phospho-1-deoxy-D-ribulos-1-ylimino)methylamino]-1-(5-phospho-beta-D-ribosyl)imidazole-4-carboxamide [RHEA:15469]
Step 5 of 9: imidazole glycerol-phosphate synthase (EC 4.3.2.10). Genes: hisF (F0A17_20240, A0A7V7FZL2)
  5-[(5-phospho-1-deoxy-D-ribulos-1-ylimino)methylamino]-1-(5-phospho-beta-D-ribosyl)imidazole-4-carboxamide + L-glutamine = D-erythro-1-(imidazol-4-yl)glycerol 3-phosphate + 5-amino-1-(5-phospho-beta-D-ribosyl)imidazole-4-carboxamide + L-glutamate + H(+) [RHEA:24793]
Step 5 of 9: imidazole glycerol-phosphate synthase (EC 4.3.2.10); glutaminase (EC 3.5.1.2). Genes: hisH (F0A17_20230, A0A7V7KG48)
  5-[(5-phospho-1-deoxy-D-ribulos-1-ylimino)methylamino]-1-(5-phospho-beta-D-ribosyl)imidazole-4-carboxamide + L-glutamine = D-erythro-1-(imidazol-4-yl)glycerol 3-phosphate + 5-amino-1-(5-phospho-beta-D-ribosyl)imidazole-4-carboxamide + L-glutamate + H(+) [RHEA:24793]
  L-glutamine + H2O = L-glutamate + NH4(+) [RHEA:15889]
Step 6 of 9: imidazoleglycerol-phosphate dehydratase (EC 4.2.1.19). Genes: hisB (F0A17_20225, A0A7V7KFB9)
  D-erythro-1-(imidazol-4-yl)glycerol 3-phosphate = 3-(imidazol-4-yl)-2-oxopropyl phosphate + H2O [RHEA:11040]
Step 7 of 9: histidinol-phosphate transaminase (EC 2.6.1.9). Genes: hisC (F0A17_20290, A0A7V7KGJ0)
  L-histidinol phosphate + 2-oxoglutarate = 3-(imidazol-4-yl)-2-oxopropyl phosphate + L-glutamate [RHEA:23744]
Step 9 of 9: histidinol dehydrogenase (EC 1.1.1.23). Genes: hisD (F0A17_00850, A0A7V7G5U2)
  L-histidinol + 2 NAD(+) + H2O = L-histidine + 2 NADH + 3 H(+) [RHEA:20641]

Not placed at a step:
Other members. Genes: hisZ (F0A17_06320, A0A7V7KHP8)
